A KEGG organism pathway
Organism: Chlamydia psittaci 6BC (Prokaryotes > Bacteria > Chlamydiota > Chlamydia)
Derived from the reference map by orthology, which does not show that the pathway is active here.

## Reaction sequence 1
Step 1: beta-D-Glucose 6-phosphate => D-Glucono-1,5-lactone 6-phosphate. beta-D-Glucose 6-phosphate + NADP+ <=> D-Glucono-1,5-lactone 6-phosphate + NADPH + H+ (R02736, EC 1.1.1.363, 1.1.1.49). Catalysed by glucose-6-phosphate 1-dehydrogenase: zwf (G5O_0578). Alternatively: beta-D-Glucose 6-phosphate + NAD+ <=> D-Glucono-1,5-lactone 6-phosphate + NADH + H+ (R10907, EC 1.1.1.363). Catalysed by glucose-6-phosphate 1-dehydrogenase: zwf.
Step 2: D-Glucono-1,5-lactone 6-phosphate => 6-Phospho-D-gluconate. D-Glucono-1,5-lactone 6-phosphate + H2O <=> 6-Phospho-D-gluconate (R02035, EC 3.1.1.31). Catalysed by 6-phosphogluconolactonase: pgl (G5O_0577).
Step 3: 6-Phospho-D-gluconate => D-Ribulose 5-phosphate. 6-Phospho-D-gluconate + NADP+ <=> D-Ribulose 5-phosphate + CO2 + NADPH + H+ (R01528, EC 1.1.1.44). Catalysed by 6-phosphogluconate dehydrogenase: gnd (G5O_0467). Alternatively: 6-Phospho-D-gluconate + NAD+ <=> D-Ribulose 5-phosphate + CO2 + NADH + H+ (R10221, EC 1.1.1.343). Catalysed by 6-phosphogluconate dehydrogenase: gnd.
Step 4: D-Ribulose 5-phosphate <=> D-Xylulose 5-phosphate (R01529, EC 5.1.3.1). Catalysed by ribulose-phosphate 3-epimerase: rpe (G5O_0589).
Step 5: From the product of step 3: D-Ribulose 5-phosphate <=> D-Ribose 5-phosphate. D-Ribose 5-phosphate <=> D-Ribulose 5-phosphate (R01056, EC 5.3.1.6). Catalysed by ribose 5-phosphate isomerase A: rpiA (G5O_0669).
Step 6: D-Ribose 5-phosphate + D-Xylulose 5-phosphate <=> Sedoheptulose 7-phosphate + D-Glyceraldehyde 3-phosphate. Sedoheptulose 7-phosphate + D-Glyceraldehyde 3-phosphate <=> D-Ribose 5-phosphate + D-Xylulose 5-phosphate (R01641, EC 2.2.1.1). Catalysed by transketolase: tkt (G5O_0914).
Step 7: Sedoheptulose 7-phosphate + D-Glyceraldehyde 3-phosphate <=> D-Erythrose 4-phosphate + D-Fructose 6-phosphate (R08575, EC 2.2.1.2). Catalysed by transaldolase: tal (G5O_0724).
Step 8: D-Erythrose 4-phosphate + D-Xylulose 5-phosphate <=> D-Fructose 6-phosphate + D-Glyceraldehyde 3-phosphate. D-Fructose 6-phosphate + D-Glyceraldehyde 3-phosphate <=> D-Erythrose 4-phosphate + D-Xylulose 5-phosphate (R01067, EC 2.2.1.1). Catalysed by transketolase: tkt.
Step 9: D-Fructose 6-phosphate <=> alpha-D-Glucose 6-phosphate. alpha-D-Glucose 6-phosphate <=> D-Fructose 6-phosphate (R13199, EC 5.3.1.9). Catalysed by glucose-6-phosphate isomerase: pgi (G5O_0771).
Step 10: alpha-D-Glucose 6-phosphate <=> beta-D-Glucose 6-phosphate (R02739, EC 5.3.1.9). Catalysed by glucose-6-phosphate isomerase: pgi.

## Further reactions
- D-Fructose 6-phosphate => D-Fructose 1,6-bisphosphate. ATP + D-Fructose 6-phosphate <=> ADP + D-Fructose 1,6-bisphosphate (R00756, EC 2.7.1.11). Catalysed by 6-phosphofructokinase 1: pfpB (G5O_0640).
- D-Fructose 1,6-bisphosphate <=> D-Glyceraldehyde 3-phosphate. D-Fructose 1,6-bisphosphate <=> Glycerone phosphate + D-Glyceraldehyde 3-phosphate (R01068, EC 4.1.2.13). Catalysed by fructose-bisphosphate aldolase, class I: G5O_0535.
- D-Fructose 6-phosphate <=> D-Fructose 1,6-bisphosphate. Diphosphate + D-Fructose 6-phosphate <=> Orthophosphate + D-Fructose 1,6-bisphosphate (R00764, EC 2.7.1.90). Catalysed by diphosphate-dependent phosphofructokinase: G5O_0642.
- alpha-D-Glucose 6-phosphate <=> beta-D-Fructose 6-phosphate (R02740, EC 5.3.1.9). Catalysed by glucose-6-phosphate isomerase: pgi.

Name of this pathway: Pentose phosphate pathway - Chlamydia psittaci 6BC
KEGG pathway chb00030
Class: Metabolism > Carbohydrate metabolism

## Modules complete in this genome
- Pentose phosphate pathway (Pentose phosphate cycle) (M00004)
- Pentose phosphate pathway, oxidative phase, glucose-6P => ribulose-5P (M00006)
- Pentose phosphate pathway, non-oxidative phase, fructose-6P => ribose-5P (M00007)
